CDP-diacylglycerol biosynthesis in Paraburkholderia antibiotica

Class: Phospholipid metabolism. Proteins placed by automatic annotation (unreviewed entries).

Sub-pathway: CDP-diacylglycerol from sn-glycerol 3-phosphate
Step 3 of 3: phosphatidate cytidylyltransferase (EC 2.7.7.41). Genes: HHL14_03900 (A0A7X9X267)
  a 1,2-diacyl-sn-glycero-3-phosphate + CTP + H(+) = a CDP-1,2-diacyl-sn-glycerol + diphosphate [RHEA:16229]
